A KEGG organism pathway
Organism: Mauremys reevesii (Reeves's turtle) (Eukaryotes > Animals > Reptiles > Testudines)
Derived from the reference map by orthology, which does not show that the pathway is active here.

## Reaction sequence 1
1) Acetyl-[acyl-carrier protein] + Malonyl-[acyl-carrier protein] => Acetoacetyl-[acp]. Acetyl-[acyl-carrier protein] + Malonyl-[acyl-carrier protein] <=> Acetoacetyl-[acp] + CO2 + Acyl-carrier protein (R04355, EC 2.3.1.179, 2.3.1.85). Catalysed by fatty acid synthase, animal type: FASN (120383358); 3-oxoacyl-[acyl-carrier-protein] synthase II: OXSM (120397389).
2) Acetoacetyl-[acp] <=> (3R)-3-Hydroxybutanoyl-[acyl-carrier protein]. (3R)-3-Hydroxybutanoyl-[acyl-carrier protein] + NADP+ <=> Acetoacetyl-[acp] + NADPH + H+ (R04533, EC 2.3.1.85, 1.1.1.-). Catalysed by fatty acid synthase, animal type: FASN; carbonyl reductase 4 / 3-oxoacyl-[acyl-carrier protein] reductase beta subunit: CBR4 (120406831).
3) (3R)-3-Hydroxybutanoyl-[acyl-carrier protein] <=> But-2-enoyl-[acyl-carrier protein]. (3R)-3-Hydroxybutanoyl-[acyl-carrier protein] <=> But-2-enoyl-[acyl-carrier protein] + H2O (R04428, EC 2.3.1.85, 4.2.1.-). Catalysed by fatty acid synthase, animal type: FASN; 3-hydroxyacyl-thioester dehydratase, animal type: HTD2 (120409161).
4) But-2-enoyl-[acyl-carrier protein] <=> Butyryl-[acp]. Butyryl-[acp] + NADP+ <=> But-2-enoyl-[acyl-carrier protein] + NADPH + H+ (R04430, EC 2.3.1.85, 1.3.1.-). Catalysed by fatty acid synthase, animal type: FASN; mitochondrial enoyl-[acyl-carrier protein] reductase / trans-2-enoyl-CoA reductase: MECR (120389309).
5) Butyryl-[acp] + Malonyl-[acyl-carrier protein] => 3-Oxohexanoyl-[acp]. Butyryl-[acp] + Malonyl-[acyl-carrier protein] <=> 3-Oxohexanoyl-[acp] + CO2 + Acyl-carrier protein (R04952, EC 2.3.1.179, 2.3.1.85). Catalysed by fatty acid synthase, animal type: FASN; 3-oxoacyl-[acyl-carrier-protein] synthase II: OXSM.
6) 3-Oxohexanoyl-[acp] <=> (3R)-3-Hydroxyhexanoyl-[acyl-carrier protein]. (3R)-3-Hydroxyhexanoyl-[acyl-carrier protein] + NADP+ <=> 3-Oxohexanoyl-[acp] + NADPH + H+ (R04953, EC 2.3.1.85, 1.1.1.-). Catalysed by fatty acid synthase, animal type: FASN; carbonyl reductase 4 / 3-oxoacyl-[acyl-carrier protein] reductase beta subunit: CBR4.
7) (3R)-3-Hydroxyhexanoyl-[acyl-carrier protein] <=> trans-Hex-2-enoyl-[acp]. (3R)-3-Hydroxyhexanoyl-[acyl-carrier protein] <=> trans-Hex-2-enoyl-[acp] + H2O (R04954, EC 2.3.1.85, 4.2.1.-). Catalysed by fatty acid synthase, animal type: FASN; 3-hydroxyacyl-thioester dehydratase, animal type: HTD2.
8) trans-Hex-2-enoyl-[acp] <=> Hexanoyl-[acp]. Hexanoyl-[acp] + NADP+ <=> trans-Hex-2-enoyl-[acp] + NADPH + H+ (R04956, EC 2.3.1.85, 1.3.1.-). Catalysed by fatty acid synthase, animal type: FASN; mitochondrial enoyl-[acyl-carrier protein] reductase / trans-2-enoyl-CoA reductase: MECR.
9) Hexanoyl-[acp] + Malonyl-[acyl-carrier protein] => 3-Oxooctanoyl-[acp]. Hexanoyl-[acp] + Malonyl-[acyl-carrier protein] <=> 3-Oxooctanoyl-[acp] + CO2 + Acyl-carrier protein (R04957, EC 2.3.1.179, 2.3.1.85). Catalysed by fatty acid synthase, animal type: FASN; 3-oxoacyl-[acyl-carrier-protein] synthase II: OXSM.
10) 3-Oxooctanoyl-[acp] <=> (3R)-3-Hydroxyoctanoyl-[acyl-carrier protein]. (3R)-3-Hydroxyoctanoyl-[acyl-carrier protein] + NADP+ <=> 3-Oxooctanoyl-[acp] + NADPH + H+ (R04536, EC 2.3.1.85, 1.1.1.-). Catalysed by fatty acid synthase, animal type: FASN; carbonyl reductase 4 / 3-oxoacyl-[acyl-carrier protein] reductase beta subunit: CBR4.
11) (3R)-3-Hydroxyoctanoyl-[acyl-carrier protein] <=> trans-Oct-2-enoyl-[acp]. (3R)-3-Hydroxyoctanoyl-[acyl-carrier protein] <=> trans-Oct-2-enoyl-[acp] + H2O (R04537, EC 2.3.1.85, 4.2.1.-). Catalysed by fatty acid synthase, animal type: FASN; 3-hydroxyacyl-thioester dehydratase, animal type: HTD2.
12) trans-Oct-2-enoyl-[acp] <=> Octanoyl-[acp]. Octanoyl-[acp] + NADP+ <=> trans-Oct-2-enoyl-[acp] + NADPH + H+ (R04959, EC 2.3.1.85, 1.3.1.-). Catalysed by fatty acid synthase, animal type: FASN; mitochondrial enoyl-[acyl-carrier protein] reductase / trans-2-enoyl-CoA reductase: MECR.
13) Octanoyl-[acp] + Malonyl-[acyl-carrier protein] => 3-Oxodecanoyl-[acp]. Octanoyl-[acp] + Malonyl-[acyl-carrier protein] <=> 3-Oxodecanoyl-[acp] + CO2 + Acyl-carrier protein (R04960, EC 2.3.1.179, 2.3.1.85). Catalysed by fatty acid synthase, animal type: FASN; 3-oxoacyl-[acyl-carrier-protein] synthase II: OXSM.
14) 3-Oxodecanoyl-[acp] <=> (3R)-3-Hydroxydecanoyl-[acyl-carrier protein]. (3R)-3-Hydroxydecanoyl-[acyl-carrier protein] + NADP+ <=> 3-Oxodecanoyl-[acp] + NADPH (R04534, EC 2.3.1.85, 1.1.1.-). Catalysed by fatty acid synthase, animal type: FASN; carbonyl reductase 4 / 3-oxoacyl-[acyl-carrier protein] reductase beta subunit: CBR4.
15) (3R)-3-Hydroxydecanoyl-[acyl-carrier protein] <=> trans-Dec-2-enoyl-[acp]. (3R)-3-Hydroxydecanoyl-[acyl-carrier protein] <=> trans-Dec-2-enoyl-[acp] + H2O (R04535, EC 2.3.1.85, 4.2.1.-). Catalysed by fatty acid synthase, animal type: FASN; 3-hydroxyacyl-thioester dehydratase, animal type: HTD2.
16) trans-Dec-2-enoyl-[acp] <=> Decanoyl-[acp]. Decanoyl-[acp] + NADP+ <=> trans-Dec-2-enoyl-[acp] + NADPH + H+ (R04962, EC 2.3.1.85, 1.3.1.-). Catalysed by fatty acid synthase, animal type: FASN; mitochondrial enoyl-[acyl-carrier protein] reductase / trans-2-enoyl-CoA reductase: MECR.
17) Decanoyl-[acp] + Malonyl-[acyl-carrier protein] => 3-Oxododecanoyl-[acp]. Decanoyl-[acp] + Malonyl-[acyl-carrier protein] <=> 3-Oxododecanoyl-[acp] + CO2 + Acyl-carrier protein (R04963, EC 2.3.1.179, 2.3.1.85). Catalysed by fatty acid synthase, animal type: FASN; 3-oxoacyl-[acyl-carrier-protein] synthase II: OXSM.
18) 3-Oxododecanoyl-[acp] <=> (3R)-3-Hydroxydodecanoyl-[acyl-carrier protein]. (3R)-3-Hydroxydodecanoyl-[acyl-carrier protein] + NADP+ <=> 3-Oxododecanoyl-[acp] + NADPH + H+ (R04964, EC 2.3.1.85, 1.1.1.-). Catalysed by fatty acid synthase, animal type: FASN; carbonyl reductase 4 / 3-oxoacyl-[acyl-carrier protein] reductase beta subunit: CBR4.
19) (3R)-3-Hydroxydodecanoyl-[acyl-carrier protein] <=> trans-Dodec-2-enoyl-[acp]. (3R)-3-Hydroxydodecanoyl-[acyl-carrier protein] <=> trans-Dodec-2-enoyl-[acp] + H2O (R04965, EC 2.3.1.85, 4.2.1.-). Catalysed by fatty acid synthase, animal type: FASN; 3-hydroxyacyl-thioester dehydratase, animal type: HTD2.
20) trans-Dodec-2-enoyl-[acp] <=> Dodecanoyl-[acyl-carrier protein]. Dodecanoyl-[acyl-carrier protein] + NADP+ <=> trans-Dodec-2-enoyl-[acp] + NADPH + H+ (R04725, EC 2.3.1.85, 1.3.1.-). Catalysed by fatty acid synthase, animal type: FASN; mitochondrial enoyl-[acyl-carrier protein] reductase / trans-2-enoyl-CoA reductase: MECR.
21) Dodecanoyl-[acyl-carrier protein] + Malonyl-[acyl-carrier protein] => 3-Oxotetradecanoyl-[acp]. Dodecanoyl-[acyl-carrier protein] + Malonyl-[acyl-carrier protein] <=> 3-Oxotetradecanoyl-[acp] + CO2 + Acyl-carrier protein (R04726, EC 2.3.1.179, 2.3.1.85). Catalysed by fatty acid synthase, animal type: FASN; 3-oxoacyl-[acyl-carrier-protein] synthase II: OXSM.
22) 3-Oxotetradecanoyl-[acp] <=> (3R)-3-Hydroxytetradecanoyl-[acyl-carrier protein]. (3R)-3-Hydroxytetradecanoyl-[acyl-carrier protein] + NADP+ <=> 3-Oxotetradecanoyl-[acp] + NADPH + H+ (R04566, EC 2.3.1.85, 1.1.1.-). Catalysed by fatty acid synthase, animal type: FASN; carbonyl reductase 4 / 3-oxoacyl-[acyl-carrier protein] reductase beta subunit: CBR4.
23) (3R)-3-Hydroxytetradecanoyl-[acyl-carrier protein] <=> trans-Tetradec-2-enoyl-[acp]. (3R)-3-Hydroxytetradecanoyl-[acyl-carrier protein] <=> trans-Tetradec-2-enoyl-[acp] + H2O (R04568, EC 2.3.1.85, 4.2.1.-). Catalysed by fatty acid synthase, animal type: FASN; 3-hydroxyacyl-thioester dehydratase, animal type: HTD2.
24) trans-Tetradec-2-enoyl-[acp] <=> Tetradecanoyl-[acp]. Tetradecanoyl-[acp] + NADP+ <=> trans-Tetradec-2-enoyl-[acp] + NADPH + H+ (R04967, EC 2.3.1.85, 1.3.1.-). Catalysed by fatty acid synthase, animal type: FASN; mitochondrial enoyl-[acyl-carrier protein] reductase / trans-2-enoyl-CoA reductase: MECR.
25) Tetradecanoyl-[acp] + Malonyl-[acyl-carrier protein] => 3-Oxohexadecanoyl-[acp]. Tetradecanoyl-[acp] + Malonyl-[acyl-carrier protein] <=> 3-Oxohexadecanoyl-[acp] + CO2 + Acyl-carrier protein (R04968, EC 2.3.1.179, 2.3.1.85). Catalysed by fatty acid synthase, animal type: FASN; 3-oxoacyl-[acyl-carrier-protein] synthase II: OXSM.
26) 3-Oxohexadecanoyl-[acp] <=> (3R)-3-Hydroxypalmitoyl-[acyl-carrier protein]. (3R)-3-Hydroxypalmitoyl-[acyl-carrier protein] + NADP+ <=> 3-Oxohexadecanoyl-[acp] + NADPH + H+ (R04543, EC 2.3.1.85, 1.1.1.-). Catalysed by fatty acid synthase, animal type: FASN; carbonyl reductase 4 / 3-oxoacyl-[acyl-carrier protein] reductase beta subunit: CBR4.
27) (3R)-3-Hydroxypalmitoyl-[acyl-carrier protein] <=> trans-Hexadec-2-enoyl-[acp]. (3R)-3-Hydroxypalmitoyl-[acyl-carrier protein] <=> trans-Hexadec-2-enoyl-[acp] + H2O (R04544, EC 2.3.1.85, 4.2.1.-). Catalysed by fatty acid synthase, animal type: FASN; 3-hydroxyacyl-thioester dehydratase, animal type: HTD2.
28) trans-Hexadec-2-enoyl-[acp] <=> Hexadecanoyl-[acp]. Hexadecanoyl-[acp] + NADP+ <=> trans-Hexadec-2-enoyl-[acp] + NADPH + H+ (R04970, EC 2.3.1.85, 1.3.1.-). Catalysed by fatty acid synthase, animal type: FASN; mitochondrial enoyl-[acyl-carrier protein] reductase / trans-2-enoyl-CoA reductase: MECR.

## Reaction sequence 2
1) Acetyl-CoA <=> Malonyl-CoA. ATP + Acetyl-CoA + HCO3- <=> ADP + Orthophosphate + Malonyl-CoA (R00742, EC 6.4.1.2). Catalysed by acetyl-CoA carboxylase / biotin carboxylase 2: ACACB (120386003); acetyl-CoA carboxylase / biotin carboxylase 1: ACACA (120387335).
2) Malonyl-CoA => Malonyl-[acyl-carrier protein]. Malonyl-CoA + Acyl-carrier protein <=> CoA + Malonyl-[acyl-carrier protein] (R01626, EC 2.3.1.39, 2.3.1.85). Catalysed by [acyl-carrier-protein] S-malonyltransferase: MCAT (120406921); fatty acid synthase, animal type: FASN.
3) From the substrate of step 1: Acetyl-CoA => Acetyl-[acyl-carrier protein]. Acetyl-CoA + Acyl-carrier protein <=> CoA + Acetyl-[acyl-carrier protein] (R01624, EC 2.3.1.85). Catalysed by fatty acid synthase, animal type: FASN.
4) Acetyl-[acyl-carrier protein] + Malonyl-[acyl-carrier protein] => Acetoacetyl-[acp]. Reaction R04355 (FASN, OXSM), as in step 1 of reaction sequence 1.

## Further reactions
Hexadecanoic acid => Palmitoyl-CoA. ATP + Hexadecanoic acid + CoA <=> AMP + Palmitoyl-CoA + Diphosphate (R01280, EC 6.2.1.3). Catalysed by long-chain-fatty-acid---CoA ligase: ACSL5 (120369190), ACSL6 (120370696), ACSL3 (120371714), ACSL4 (120371967), ACSL1 (120406157); long-chain-fatty-acid---CoA ligase: ACSBG1 (120373154), ACSBG2 (120391750).
Acyl-[acyl-carrier protein] + Malonyl-[acyl-carrier protein] => 3-Oxoacyl-[acyl-carrier protein]. Acyl-[acyl-carrier protein] + Malonyl-[acyl-carrier protein] <=> 3-Oxoacyl-[acyl-carrier protein] + CO2 + Acyl-carrier protein (R02768, EC 2.3.1.179). Catalysed by 3-oxoacyl-[acyl-carrier-protein] synthase II: OXSM.
3-Oxoacyl-[acyl-carrier protein] <=> (3R)-3-Hydroxyacyl-[acyl-carrier protein]. (3R)-3-Hydroxyacyl-[acyl-carrier protein] + NADP+ <=> 3-Oxoacyl-[acyl-carrier protein] + NADPH + H+ (R02767, EC 1.1.1.-). Catalysed by carbonyl reductase 4 / 3-oxoacyl-[acyl-carrier protein] reductase beta subunit: CBR4.
(3R)-3-Hydroxyacyl-[acyl-carrier protein] <=> trans-2,3-Dehydroacyl-[acyl-carrier protein]. (3R)-3-Hydroxyacyl-[acyl-carrier protein] <=> trans-2,3-Dehydroacyl-[acyl-carrier protein] + H2O (R10208, EC 4.2.1.-). Catalysed by 3-hydroxyacyl-thioester dehydratase, animal type: HTD2.
trans-2,3-Dehydroacyl-[acyl-carrier protein] <=> Acyl-[acyl-carrier protein]. Acyl-[acyl-carrier protein] + NADP+ <=> trans-2,3-Dehydroacyl-[acyl-carrier protein] + NADPH + H+ (R01404, EC 1.3.1.-). Catalysed by fatty acid synthase, animal type: FASN; mitochondrial enoyl-[acyl-carrier protein] reductase / trans-2-enoyl-CoA reductase: MECR.
Hexadecanoyl-[acp] + Malonyl-[acyl-carrier protein] => 3-Oxostearoyl-[acp]. Hexadecanoyl-[acp] + Malonyl-[acyl-carrier protein] <=> 3-Oxostearoyl-[acp] + Acyl-carrier protein + CO2 (R07762, EC 2.3.1.179). Catalysed by 3-oxoacyl-[acyl-carrier-protein] synthase II: OXSM.
Octanoyl-[acp] => Octanoic acid. Octanoyl-[acp] + H2O <=> Acyl-carrier protein + Octanoic acid (R08157, EC 3.1.2.21). Catalysed by medium-chain acyl-[acyl-carrier-protein] hydrolase: OLAH (120397059).
Decanoyl-[acp] => Decanoic acid. Decanoyl-[acp] + H2O <=> Acyl-carrier protein + Decanoic acid (R08158, EC 3.1.2.21). Catalysed by medium-chain acyl-[acyl-carrier-protein] hydrolase: OLAH.
Dodecanoyl-[acyl-carrier protein] => Dodecanoic acid. Dodecanoyl-[acyl-carrier protein] + H2O <=> Acyl-carrier protein + Dodecanoic acid (R04014, EC 3.1.2.21). Catalysed by medium-chain acyl-[acyl-carrier-protein] hydrolase: OLAH.
Tetradecanoyl-[acp] => Tetradecanoic acid. Tetradecanoyl-[acp] + H2O <=> Acyl-carrier protein + Tetradecanoic acid (R08159, EC 3.1.2.14). Catalysed by fatty acid synthase, animal type: FASN.
Hexadecanoyl-[acp] => Hexadecanoic acid. Hexadecanoyl-[acp] + H2O <=> Acyl-carrier protein + Hexadecanoic acid (R01706, EC 2.3.1.85). Catalysed by fatty acid synthase, animal type: FASN.
Malonyl-CoA + Acetyl-CoA => Long-chain fatty acid. Acetyl-CoA + n Malonyl-CoA + 2n NADPH + 2n H+ <=> Long-chain fatty acid + n CO2 + 2n NADP+ + (n+1) CoA + n H2O (R05188, EC 2.3.1.85). Catalysed by fatty acid synthase, animal type: FASN.
Long-chain fatty acid => Long-chain acyl-CoA. ATP + Long-chain fatty acid + CoA <=> AMP + Diphosphate + Long-chain acyl-CoA (R00390, EC 6.2.1.3). Catalysed by long-chain-fatty-acid---CoA ligase: ACSL5, ACSL6, ACSL3, ACSL4, ACSL1; long-chain-fatty-acid---CoA ligase: ACSBG1, ACSBG2.
Malonate => Malonyl-CoA. ATP + Malonate + CoA <=> AMP + Diphosphate + Malonyl-CoA (R12300, EC 6.2.1.76, 6.2.1.-). Catalysed by malonyl-CoA/methylmalonyl-CoA synthetase: ACSF3 (120384448).
Long-chain acyl-[acyl-carrier protein] => Long-chain fatty acid. Long-chain acyl-[acyl-carrier protein] + H2O <=> Acyl-carrier protein + Long-chain fatty acid (R12329, EC 3.1.2.21). Catalysed by medium-chain acyl-[acyl-carrier-protein] hydrolase: OLAH.

## Other genes on the map
HSD17B8 (120394890): 17beta-estradiol 17-dehydrogenase / 3alpha(17beta)-hydroxysteroid dehydrogenase (NAD+) / 3-oxoacyl-[acyl-carrier protein] reductase alpha subunit [K13370; EC 1.1.1.62, 1.1.1.239]

The pathway described above: Fatty acid biosynthesis - Mauremys reevesii (Reeves's turtle)
KEGG pathway mrv00061
Class: Metabolism > Lipid metabolism

## Modules complete in this genome
beta-Oxidation, acyl-CoA synthesis (M00086)
Fatty acid biosynthesis, initiation (M00082)
Fatty acid biosynthesis, elongation (M00083)
Fatty acid biosynthesis in mitochondria, animals (M00873)
